# Cytoskeleton organisation > microfilament network > actin organisation > regulator protein (WALLIN)

Organism: Cenchrus purpureus
Source: MapMan bin assignment (PLAZA 5.0)

Genes assigned to this bin (3):
- GWHGAORA011050
- GWHGAORA040388
- GWHGAORA042625

Identifier: 20.2.3.3
Parent bin: Cytoskeleton organisation > microfilament network > actin organisation
